# Protein modification > lipidation > glycophosphatidylinositol (GPI) anchor addition > GPI pre-assembly > phosphoethanolamine transferase-II *(PIG-F)

Organism: Solanum tuberosum
Source: MapMan bin assignment (Mercator4 v7, UniTato)

Genes assigned to this bin (2):
- Soltu.DM.12G011180
- Soltu.DM.03G031880

Identifier: 18.3.1.1.7
Parent bin: Protein modification > lipidation > glycophosphatidylinositol (GPI) anchor addition > GPI pre-assembly
